CTP biosynthesis via de novo pathway in Acetivibrio saccincola

Class: Pyrimidine metabolism. Proteins placed by automatic annotation (unreviewed entries).

Sub-pathway: UDP from UMP (UMPK route)
Step 1 of 1: UMP kinase (EC 2.7.4.22). Genes: pyrH (HVS_06440, A0A2K9EAP5)
  UMP + ATP = UDP + ADP [RHEA:24400]

Sub-pathway: CTP from UDP
Step 2 of 2: CTP synthase (glutamine hydrolyzing) (EC 6.3.4.2). Genes: pyrG (HVS_14445, A0A2K9E8C3)
  UTP + L-glutamine + ATP + H2O = CTP + L-glutamate + ADP + phosphate + 2 H(+) [RHEA:26426]
  L-glutamine + H2O = L-glutamate + NH4(+) [RHEA:15889]
  UTP + NH4(+) + ATP = CTP + ADP + phosphate + 2 H(+) [RHEA:16597]
